Pathway: D-Amino acid metabolism - Candidatus Bathyarchaeota archaeon BA2
KEGG pathway barb00470
Organism: Candidatus Bathyarchaeota archaeon BA2 (Prokaryotes > Archaea > Bathyarchaeota > unclassified Bathyarchaeota)
Genes are placed on KEGG's reference pathway by orthology. The organism may not use every step.
Only part of this genome's gene assignments is listed here.
Class: Metabolism > Metabolism of other amino acids

Reactions
D-Glutamine => D-Glutamate. D-Glutamine + H2O <=> D-Glutamate + Ammonia (R01579, EC 3.5.1.2). Catalysed by phosphoribosylformylglycinamidine synthase subunit PurQ / glutaminase: AOA66_0709.
